Organism: Galdieria sulphuraria
Source: MapMan bin assignment (Mercator4 X4, Ensembl Plants 39)

Genes assigned to this bin (1):
- Gasu_49760 (ribosomal large subunit pseudouridine synthase B)

MapMan bin: RNA processing > RNA modification > pseudouridylation > RsuA-type rRNA pseudouridine synthase
Identifier: 16.7.2.5
Parent bin: RNA processing > RNA modification > pseudouridylation
